Tryptophan metabolism in Burkholderia sp. (strain 383)
Subsystem of Path2Models BMID000000141402, a genome-scale metabolic model of Burkholderia sp. (strain 383). It holds 36 reactions and 110 genes.
The model assigns no subsystems; reactions are grouped by the KEGG pathway of their KEGG reaction, so a group may be only a fragment of its pathway. Arrows are two-way because the pipeline did not curate directions.

reaction | equation | compartment | EC | gene rule | PMID
MNXR1863_i: (S)-3-Hydroxybutanoyl-CoA hydro-lyase | H2O + crotonoyl-CoA(4-) <-> (S)-3-hydroxybutanoyl-CoA(4-) | intracellular | 4.2.1.-, 4.2.1.116, 4.2.1.17, 4.2.1.55 | Bcep18194_A3631 or Bcep18194_A6254 or Bcep18194_B1434 or Bcep18194_B1436 or Bcep18194_C7116 or Bcep18194_C7186 | -
MNXR2899_i: (S)-3-Hydroxybutanoyl-CoA:NAD+ oxidoreductase | H(+) + NADH(2-) + acetoacetyl-CoA(4-) <-> (S)-3-hydroxybutanoyl-CoA(4-) + NAD(+) | intracellular | 1.1.1.157, 1.1.1.211, 1.1.1.35 | Bcep18194_A5207 or Bcep18194_A6047 or Bcep18194_A6221 or Bcep18194_C7186 or Bcep18194_B0613 or Bcep18194_B1317 or Bcep18194_B1395 or Bcep18194_B2488 or Bcep18194_C6875 or Bcep18194_C7698 | -
MNXR103_i: 2-oxoadipate dehydrogenase complex | CoA + 2-oxoadipate(2-) + NAD(+) <-> NADH(2-) + CO(2) + glutaryl-CoA(5-) | intracellular | 1.2.1.52, 1.2.4.2, 1.8.1.4, 2.3.1.61 | Bcep18194_A4649 | -
MNXR58248_i: Glutaryl-CoA:(acceptor) 2,3-oxidoreductase (decarboxylating) | CO(2) + crotonoyl-CoA(4-) + a reduced electron-transfer flavoprotein <-> Electron-transferring flavoprotein + glutaryl-CoA(5-) | intracellular | 1.3.8.6, 1.3.99.7 | Bcep18194_A3906 or Bcep18194_B1396 | -
MNXR279_i: 5-Hydroxykynurenamine decarboxy-lyase | H(+) + 5-hydroxy-L-kynurenine <-> CO(2) + 5-hydroxykynurenamine | intracellular | 4.1.1.28 | Bcep18194_B2911 | -
MNXR280_i: 5-Hydroxykynurenamine:oxygen oxidoreductase(deaminating)(flavin-containing) | H2O + 5-hydroxykynurenamine + dioxygen <-> NH4(+) + H2O + hydrogen peroxide + quinoline-4,6-diol | intracellular | 1.4.3.4 | Bcep18194_C6829 or Bcep18194_C6833 | -
MNXR54910_i: 3-Hydroxykynurenamine:oxygen oxidoreductase(deaminating)(flavin-containing) | dioxygen + 3-Hydroxykynurenamine <-> NH4(+) + hydrogen peroxide + quinoline-4,8-diol | intracellular | 1.4.3.4 | Bcep18194_C6829 or Bcep18194_C6833 | -
MNXR276_i: 5-Hydroxytryptamine:oxygen oxidoreductase(deaminating)(flavin-containing) | H(+) + H2O + serotonin + dioxygen <-> H(+) + (5-hydroxyindol-3-yl)acetaldehyde + NH4(+) + hydrogen peroxide | intracellular | 1.4.3.21, 1.4.3.22, 1.4.3.4 | Bcep18194_C6829 or Bcep18194_C6833 or MetaCyc_GHLS_6913_MONOMER or MetaCyc_GHLS_6917_MONOMER | -
MNXR275_i: 5-Hydroxyindoleacetaldehyde:NAD+ oxidoreductase | 2 H(+) + NADH(2-) + (5-hydroxyindol-3-yl)acetate <-> (5-hydroxyindol-3-yl)acetaldehyde + H2O + NAD(+) | intracellular | 1.2.1.3 | Bcep18194_A3314 or Bcep18194_A5745 or Bcep18194_A6492 or Bcep18194_B0380 or Bcep18194_B1988 or Bcep18194_B2311 or Bcep18194_B2693 or Bcep18194_C6749 or Bcep18194_C7342 or MetaCyc_GHLS_3798_MONOMER or MetaCyc_GHLS_5407_MONOMER or MetaCyc_GHLS_5731_MONOMER or MetaCyc_GHLS_6114_MONOMER or MetaCyc_GHLS_137_MONOMER or MetaCyc_GHLS_465_MONOMER or MetaCyc_GHLS_2631_MONOMER or MetaCyc_GHLS_3383_MONOMER or MetaCyc_GHLS_6833_MONOMER or MetaCyc_GHLS_7426_MONOMER | -
MNXR274_i: 5-hydroxyindoleacetaldehyde:oxygen oxidoreductase | H(+) + (5-hydroxyindol-3-yl)acetate + hydrogen peroxide <-> (5-hydroxyindol-3-yl)acetaldehyde + H2O + dioxygen | intracellular | 1.2.3.1 | Bcep18194_A3314 or Bcep18194_A5745 or Bcep18194_A6492 or Bcep18194_B0380 or Bcep18194_B1988 or Bcep18194_B2311 or Bcep18194_B2693 or Bcep18194_C6749 or Bcep18194_C7342 | -
MNXR46091_i: R02670 | 2 H(+) + 2 hydrogen peroxide + 2 superoxide + Cinnavalininate <-> 2 3-hydroxyanthranilate + 4 dioxygen | intracellular | 1.11.1.21, 1.11.1.6 | Bcep18194_A3196 or Bcep18194_B2194 or Bcep18194_C7513 or Bcep18194_A3814 | -
MNXR153_i: 3-Hydroxyanthranilate:oxygen 3,4-oxidoreductase (decyclizing) | H(+) + cis,cis-2-amino-3-(3-oxoprop-1-enyl)but-2-enedioate <-> 3-hydroxyanthranilate + dioxygen | intracellular | 1.13.11.6 | Bcep18194_C7641 or MetaCyc_GHLS_7725_MONOMER | -
MNXR2978_i: 3-Hydroxy-L-kynurenine hydrolase | H2O + 3-hydroxy-L-kynurenine zwitterion <-> H(+) + L-alanine zwitterion + 3-hydroxyanthranilate | intracellular | 3.7.1.3 | Bcep18194_A5909 or Bcep18194_C7639 or MetaCyc_GHLS_2796_MONOMER or MetaCyc_GHLS_7723_MONOMER | -
MNXR3226_i: Formylkynurenine hydrolase | H(+) + N-formylanthranilate + L-alanine zwitterion <-> N-formyl-L-kynurenine zwitterion + H2O | intracellular | 3.7.1.3 | Bcep18194_A5909 or Bcep18194_C7639 | -
MNXR2258_i: N-Formyl-L-kynurenine amidohydrolase | H(+) + L-kynurenine zwitterion + formate <-> N-formyl-L-kynurenine zwitterion + H2O | intracellular | 3.5.1.9 | Bcep18194_A5908 | -
MNXR5138_i: L-tryptophan:oxygen 2,3-oxidoreductase (decyclizing) | dioxygen + L-tryptophan zwitterion <-> N-formyl-L-kynurenine zwitterion | intracellular | 1.13.11.11, 1.13.11.52 | Bcep18194_A5910 | -
MNXR3184_i: L-Kynurenine hydrolase | H2O + L-kynurenine zwitterion <-> H(+) + anthranilate + L-alanine zwitterion | intracellular | 3.7.1.3 | Bcep18194_A5909 or Bcep18194_C7639 or MetaCyc_GHLS_2796_MONOMER or MetaCyc_GHLS_7723_MONOMER | -
MNXR9861_i: N-Formylanthranilate amidohydrolase | H2O + N-formylanthranilate <-> H(+) + anthranilate + formate | intracellular | 3.5.1.9 | Bcep18194_A5908 | -
MNXR9863_i: Aryl-formylamine amidohydrolase | H2O + 5-hydroxy-N-formylkynurenine <-> H(+) + 5-hydroxy-L-kynurenine + formate | intracellular | 3.5.1.9 | Bcep18194_A5908 | -
MNXR21194_i: substrate,reduced-flaboprotein:oxygen oxidoreductase (RH-hydroxylating or -epoxidizing) | H2O + an oxidized flavoprotein + 6-hydroxymelatonin <-> melatonin + a reduced flavoprotein + dioxygen | intracellular | 1.14.14.1 | Bcep18194_B0775 or Bcep18194_B1689 or Bcep18194_C6803 or MetaCyc_GHLS_4194_MONOMER or MetaCyc_GHLS_5108_MONOMER or MetaCyc_GHLS_6887_MONOMER | -
MNXR5148_i: Tryptamine:oxygen oxidoreductase(deaminating) | H(+) + H2O + dioxygen + tryptaminium <-> H(+) + NH4(+) + hydrogen peroxide + indole-3-acetaldehyde | intracellular | 1.4.3.21, 1.4.3.22, 1.4.3.4 | Bcep18194_C6829 or Bcep18194_C6833 or MetaCyc_GHLS_6913_MONOMER or MetaCyc_GHLS_6917_MONOMER | -
MNXR654_i: Indole-3-acetaldehyde:NAD+ oxidoreductase | H2O + indole-3-acetaldehyde + NAD(+) <-> 2 H(+) + NADH(2-) + indole-3-acetate | intracellular | 1.2.1.3 | Bcep18194_A3314 or Bcep18194_A5745 or Bcep18194_A6492 or Bcep18194_B0380 or Bcep18194_B1988 or Bcep18194_B2311 or Bcep18194_B2693 or Bcep18194_C6749 or Bcep18194_C7342 or MetaCyc_GHLS_3798_MONOMER or MetaCyc_GHLS_5407_MONOMER or MetaCyc_GHLS_5731_MONOMER or MetaCyc_GHLS_6114_MONOMER or MetaCyc_GHLS_137_MONOMER or MetaCyc_GHLS_465_MONOMER or MetaCyc_GHLS_2631_MONOMER or MetaCyc_GHLS_3383_MONOMER or MetaCyc_GHLS_6833_MONOMER or MetaCyc_GHLS_7426_MONOMER | -
MNXR55042_i: Indole-3-acetamide amidohydrolase | H2O + indole-3-acetamide <-> NH4(+) + indole-3-acetate | intracellular | 3.5.1.4 | Bcep18194_A3378 or Bcep18194_B1131 or Bcep18194_B1550 or Bcep18194_B1842 or Bcep18194_B2503 or Bcep18194_B2627 or Bcep18194_C6669 or Bcep18194_C7043 or Bcep18194_C7676 or MetaCyc_GHLS_7135_MONOMER or MetaCyc_GHLS_4550_MONOMER or MetaCyc_GHLS_4969_MONOMER or MetaCyc_GHLS_5261_MONOMER or MetaCyc_GHLS_5924_MONOMER or MetaCyc_GHLS_6048_MONOMER or MetaCyc_GHLS_202_MONOMER or MetaCyc_GHLS_982_MONOMER or MetaCyc_GHLS_6753_MONOMER or MetaCyc_GHLS_7127_MONOMER or MetaCyc_GHLS_7760_MONOMER | -
MNXR3912_i: 3-Indoleacetonitrile aminohydrolase | H(+) + indole-3-acetonitrile + 2 H2O <-> H(+) + NH4(+) + indole-3-acetate | intracellular | 3.5.5.1 | Bcep18194_A3790 or Bcep18194_A3828 or MetaCyc_GHLS_632_MONOMER or MetaCyc_GHLS_670_MONOMER | -
MNXR5832_i: indole-3-acetaldehyde:oxygen oxidoreductase | H2O + dioxygen + indole-3-acetaldehyde <-> H(+) + hydrogen peroxide + indole-3-acetate | intracellular | 1.2.3.7 | - | -
MNXR56512_i: 2-aminomuconate aminohydrolase | H(+) + H2O + 2-Aminomuconate <-> H(+) + NH4(+) + (3E)-2-oxohex-3-enedioate | intracellular | 3.5.99.5 | Bcep18194_C7642 or MetaCyc_GHLS_7726_MONOMER | -
MNXR30698_i: 2-Aminomuconate semialdehyde:NAD+ 6-oxidoreductase | H2O + 2-aminomuconic 6-semialdehyde + NAD(+) <-> 2 H(+) + NADH(2-) + 2-Aminomuconate | intracellular | 1.2.1.32 | Bcep18194_B2962 or Bcep18194_C7647 or MetaCyc_GHLS_7731_MONOMER | -
MNXR3185_i: L-Kynurenine,NADPH:oxygen oxidoreductase (3-hydroxylating) | H2O + NADP(+) + 3-hydroxy-L-kynurenine zwitterion <-> H(+) + L-kynurenine zwitterion + dioxygen + NADPH | intracellular | 1.14.13.9 | - | -
MNXR7538_i: L-tryptophan:oxygen 2-oxidoreductase (decarboxylating) | dioxygen + L-tryptophan zwitterion <-> CO(2) + H2O + indole-3-acetamide | intracellular | 1.13.12.3 | - | -
MNXR272_i: 5-Hydroxy-L-tryptophan decarboxy-lyase | H(+) + 5-hydroxy-L-tryptophan zwitterion <-> CO(2) + serotonin | intracellular | 4.1.1.28 | Bcep18194_B2911 or MetaCyc_GHLS_6332_MONOMER | -
MNXR55825_i: 2-Amino-3-carboxymuconate semialdehyde carboxy-lyase | 2 H(+) + cis,cis-2-amino-3-(3-oxoprop-1-enyl)but-2-enedioate <-> CO(2) + 2-aminomuconic 6-semialdehyde | intracellular | 4.1.1.45 | Bcep18194_B2954 or Bcep18194_C7640 or MetaCyc_GHLS_6375_MONOMER or MetaCyc_GHLS_7724_MONOMER | -
MNXR3344_i: L-Tryptophan decarboxy-lyase | H(+) + L-tryptophan zwitterion <-> CO(2) + tryptaminium | intracellular | 4.1.1.28 | Bcep18194_B2911 or MetaCyc_GHLS_6332_MONOMER | -
MNXR15529_i: Indole-3-acetamide hydro-lyase | indole-3-acetamide <-> indole-3-acetonitrile + H2O | intracellular | 4.2.1.84 | - | -
MNXR341_i: Acetyl-CoA:acetyl-CoA C-acetyltransferase | CoA + acetoacetyl-CoA(4-) <-> 2 acetyl-CoA(4-) | intracellular | 2.3.1.16, 2.3.1.9 | Bcep18194_A3629 or Bcep18194_A5080 or Bcep18194_A5091 or Bcep18194_A5205 or Bcep18194_A6102 or Bcep18194_B0263 or Bcep18194_B1439 or Bcep18194_C6652 or Bcep18194_C6802 or Bcep18194_C6874 or Bcep18194_C7118 or Bcep18194_C7151 or Bcep18194_C7185 or Bcep18194_C7332 | -
MNXR4558_i: R04293 | H2O + quinolinate(2-) <-> cis,cis-2-amino-3-(3-oxoprop-1-enyl)but-2-enedioate | intracellular | - | - | -
MNXR32513_i: L-Tryptophan:2-oxoglutarate aminotransferase | 2-oxoglutarate + L-tryptophan zwitterion <-> 3-(indol-3-yl)pyruvate + L-glutamate | intracellular | 2.6.1.27 | MetaCyc_GHLS_5089_MONOMER or MetaCyc_GHLS_2417_MONOMER | -

Genes: Bcep18194_A5207, Bcep18194_A6047, Bcep18194_A6221, Bcep18194_C7186, Bcep18194_B0613, Bcep18194_B1317, Bcep18194_B1395, Bcep18194_B2488, Bcep18194_C6875, Bcep18194_C7698, Bcep18194_A3631, Bcep18194_A6254, Bcep18194_B1434, Bcep18194_B1436, Bcep18194_C7116, Bcep18194_A3629, Bcep18194_A5080, Bcep18194_A5091, Bcep18194_A5205, Bcep18194_A6102, Bcep18194_B0263, Bcep18194_B1439, Bcep18194_C6652, Bcep18194_C6802, Bcep18194_C6874, Bcep18194_C7118, Bcep18194_C7151, Bcep18194_C7185, Bcep18194_C7332, Bcep18194_A3906, Bcep18194_B1396, Bcep18194_A3196, Bcep18194_B2194, Bcep18194_C7513, Bcep18194_A3814, Bcep18194_B0775, Bcep18194_B1689, Bcep18194_C6803, MetaCyc_GHLS_4194_MONOMER, MetaCyc_GHLS_5108_MONOMER, MetaCyc_GHLS_6887_MONOMER, Bcep18194_C6829, Bcep18194_C6833, Bcep18194_B2911, MetaCyc_GHLS_6332_MONOMER, Bcep18194_A5908, Bcep18194_A4649, Bcep18194_B2962, Bcep18194_C7647, MetaCyc_GHLS_7731_MONOMER, Bcep18194_B2954, Bcep18194_C7640, MetaCyc_GHLS_6375_MONOMER, MetaCyc_GHLS_7724_MONOMER, Bcep18194_C7641, MetaCyc_GHLS_7725_MONOMER, Bcep18194_A5909, Bcep18194_C7639, MetaCyc_GHLS_2796_MONOMER, MetaCyc_GHLS_7723_MONOMER, Bcep18194_A5910, MetaCyc_GHLS_6913_MONOMER, MetaCyc_GHLS_6917_MONOMER, Bcep18194_A3314, Bcep18194_A5745, Bcep18194_A6492, Bcep18194_B0380, Bcep18194_B1988, Bcep18194_B2311, Bcep18194_B2693, Bcep18194_C6749, Bcep18194_C7342, MetaCyc_GHLS_3798_MONOMER, MetaCyc_GHLS_5407_MONOMER, MetaCyc_GHLS_5731_MONOMER, MetaCyc_GHLS_6114_MONOMER, MetaCyc_GHLS_137_MONOMER, MetaCyc_GHLS_465_MONOMER, MetaCyc_GHLS_2631_MONOMER, MetaCyc_GHLS_3383_MONOMER, MetaCyc_GHLS_6833_MONOMER, MetaCyc_GHLS_7426_MONOMER, Bcep18194_A3378, Bcep18194_B1131, Bcep18194_B1550, Bcep18194_B1842, Bcep18194_B2503, Bcep18194_B2627, Bcep18194_C6669, Bcep18194_C7043, Bcep18194_C7676, MetaCyc_GHLS_7135_MONOMER, MetaCyc_GHLS_4550_MONOMER, MetaCyc_GHLS_4969_MONOMER, MetaCyc_GHLS_5261_MONOMER, MetaCyc_GHLS_5924_MONOMER, MetaCyc_GHLS_6048_MONOMER, MetaCyc_GHLS_202_MONOMER, MetaCyc_GHLS_982_MONOMER, MetaCyc_GHLS_6753_MONOMER, MetaCyc_GHLS_7127_MONOMER, MetaCyc_GHLS_7760_MONOMER, Bcep18194_A3790, Bcep18194_A3828, MetaCyc_GHLS_632_MONOMER, MetaCyc_GHLS_670_MONOMER, Bcep18194_C7642, MetaCyc_GHLS_7726_MONOMER, MetaCyc_GHLS_5089_MONOMER, MetaCyc_GHLS_2417_MONOMER